Pathway: Pentose and glucuronate interconversions - Limnoglobus roseus
KEGG pathway lrs00040
Organism: Limnoglobus roseus (Prokaryotes > Bacteria > Planctomycetota > Limnoglobus)
The steps and any description are KEGG's general ones. This genome's genes are matched to them by orthology.
Class: Metabolism > Carbohydrate metabolism

## Reactions
  UDP-glucose <=> UDP-glucuronate. UDP-glucose + H2O + 2 NAD+ <=> UDP-glucuronate + 2 NADH + 2 H+ (R00286, EC 1.1.1.22). Catalysed by UDPglucose 6-dehydrogenase: PX52LOC_03146.
  D-Xylulose <=> D-Xylulose 5-phosphate. ATP + D-Xylulose <=> ADP + D-Xylulose 5-phosphate (R01639, EC 2.7.1.17). Catalysed by xylulokinase: PX52LOC_00333.
  D-Galacturonate => L-Galactonate. L-Galactonate + NADP+ <=> D-Galacturonate + NADPH + H+ (R07676, EC 1.1.1.-). Catalysed by D-galacturonate reductase: PX52LOC_00474.
  D-Galacturonate => L-Galactonate. L-Galactonate + NAD+ <=> D-Galacturonate + NADH + H+ (R10565, EC 1.1.1.-). Catalysed by D-galacturonate reductase: PX52LOC_00474.
  D-Glucuronate <=> D-Fructuronate (R01482, EC 5.3.1.12). Catalysed by glucuronate isomerase: PX52LOC_06872.
  D-Galacturonate <=> D-Tagaturonate (R01983, EC 5.3.1.12). Catalysed by glucuronate isomerase: PX52LOC_06872.
  L-Xylulose <=> L-Xylulose 1-phosphate. ATP + L-Xylulose <=> ADP + L-Xylulose 1-phosphate (R01902, EC 2.7.1.5). Catalysed by rhamnulokinase: glpK_1 (PX52LOC_01889).
  D-Xylose => D-Xylonolactone. D-Xylose + NAD+ <=> D-Xylonolactone + NADH + H+ (R01429, EC 1.1.1.121, 1.1.1.175). Catalysed by D-xylose 1-dehydrogenase (NADP+, D-xylono-1,5-lactone-forming): PX52LOC_05830.
  D-Xylonate <=> 2-Dehydro-3-deoxy-D-xylonate. D-Xylonate <=> 2-Dehydro-3-deoxy-D-xylonate + H2O (R02429, EC 4.2.1.82). Catalysed by xylonate dehydratase: PX52LOC_04900.
  2-Dehydro-3-deoxy-D-xylonate <=> Pyruvate. 2-Dehydro-3-deoxy-D-xylonate <=> Pyruvate + Glycolaldehyde (R01782, EC 4.1.2.28). Catalysed by 2-dehydro-3-deoxy-D-pentonate aldolase: dapA_1 (PX52LOC_00995).
  2-Dehydro-3-deoxy-D-xylonate => 2,5-Dioxopentanoate. 2-Dehydro-3-deoxy-D-xylonate <=> 2,5-Dioxopentanoate + H2O (R09186, EC 4.2.1.141). Catalysed by 2-dehydro-3-deoxy-D-arabinonate dehydratase: PX52LOC_06028.
  D-Xylose => D-Xylonolactone. D-Xylose + NADP+ <=> D-Xylonolactone + NADPH + H+ (R01430, EC 1.1.1.179). Catalysed by D-xylose 1-dehydrogenase (NADP+, D-xylono-1,5-lactone-forming): PX52LOC_05830.
  D-Xylose <=> D-Xylulose (R01432, EC 5.3.1.5). Catalysed by xylose isomerase: xylA (PX52LOC_01419).
  4-Deoxy-L-threo-hex-4-enopyranuronate <=> 5-Dehydro-4-deoxy-D-glucuronate (R13196, EC 4.2.99.25). Catalysed by unsaturated pyranuronate lyase: PX52LOC_08197.
  D-Tagaturonate <=> D-Fructuronate (R11624, EC 5.1.2.7). Catalysed by tagaturonate epimerase: PX52LOC_02760.
  D-Ribulose 5-phosphate <=> D-Xylulose 5-phosphate (R01529, EC 5.1.3.1). Catalysed by ribulose-phosphate 3-epimerase: rpe (PX52LOC_05124), PX52LOC_07276.
  L-Ribulose 5-phosphate <=> L-Xylulose 5-phosphate (R03244, EC 5.1.3.22). Catalysed by L-ribulose-5-phosphate 3-epimerase: PX52LOC_05860, PX52LOC_06608, PX52LOC_07133, PX52LOC_00037.
  L-Ribulose 5-phosphate <=> D-Xylulose 5-phosphate (R05850, EC 5.1.3.4). Catalysed by L-ribulose-5-phosphate 4-epimerase: araD (PX52LOC_07269).
